# Thiamine metabolism - Psychroflexus sp. ALD_RP9
KEGG pathway psyd00730
Organism: Psychroflexus sp. ALD_RP9 (Prokaryotes > Bacteria > Bacteroidota > Psychroflexus)
Derived from the reference map by orthology, which does not show that the pathway is active here.
Only part of this genome's gene assignments is listed here.
Class: Metabolism > Metabolism of cofactors and vitamins

## Reactions
* Thiamin monophosphate => Thiamin diphosphate. ATP + Thiamin monophosphate <=> ADP + Thiamin diphosphate (R00617, EC 2.7.4.16). Catalysed by thiamine-monophosphate kinase: thiL (IMZ30_04505).
* Thiamin monophosphate => Thiamine. Thiamin monophosphate + H2O <=> Thiamine + Orthophosphate (R02135, EC 3.1.3.100). Catalysed by ribosome biogenesis GTPase / thiamine phosphate phosphatase: rsgA (IMZ30_11940).
* Thiamin diphosphate => Thiamin monophosphate. Thiamin diphosphate + H2O <=> Thiamin monophosphate + Orthophosphate (R00615, EC 3.6.1.-). Catalysed by ribosome biogenesis GTPase / thiamine phosphate phosphatase: rsgA.
* Thiamin diphosphate => Thiamin triphosphate. Thiamin diphosphate + ADP <=> Thiamin triphosphate + AMP (R11319, EC 2.7.4.3). Catalysed by adenylate kinase: IMZ30_03820.
* D-Glyceraldehyde 3-phosphate + Pyruvate => 1-Deoxy-D-xylulose 5-phosphate. Pyruvate + D-Glyceraldehyde 3-phosphate <=> 1-Deoxy-D-xylulose 5-phosphate + CO2 (R05636, EC 2.2.1.7). Catalysed by 1-deoxy-D-xylulose-5-phosphate synthase: IMZ30_04340.
* [Enzyme]-cysteine + L-Cysteine => [Enzyme]-S-sulfanylcysteine. [Enzyme]-cysteine + L-Cysteine <=> [Enzyme]-S-sulfanylcysteine + L-Alanine (R07460, EC 2.8.1.7). Catalysed by cysteine desulfurase: IMZ30_01910.
